Pathway: Peptidoglycan biosynthesis - Shewanella oneidensis
KEGG pathway son00550
Organism: Shewanella oneidensis (Prokaryotes > Bacteria > other Gammaproteobacteria > Shewanella)
Genes are placed on KEGG's reference pathway by orthology. The organism may not use every step.
Class: Metabolism > Glycan biosynthesis and metabolism

[Reactions]
  UDP-N-acetyl-alpha-D-glucosamine => UDP-N-acetyl-3-(1-carboxyvinyl)-D-glucosamine. Phosphoenolpyruvate + UDP-N-acetyl-alpha-D-glucosamine <=> UDP-N-acetyl-3-(1-carboxyvinyl)-D-glucosamine + Orthophosphate (R00660, EC 2.5.1.7). Catalysed by UDP-N-acetylglucosamine 1-carboxyvinyltransferase: murA (SO_3948).
  UDP-N-acetyl-3-(1-carboxyvinyl)-D-glucosamine => UDP-N-acetylmuramate. UDP-N-acetylmuramate + NAD+ <=> UDP-N-acetyl-3-(1-carboxyvinyl)-D-glucosamine + NADH + H+ (R03191, EC 1.3.1.98). Catalysed by UDP-N-acetylmuramate dehydrogenase: murB (SO_0213).
  UDP-N-acetylmuramate => UDP-N-acetylmuramoyl-L-alanine. ATP + UDP-N-acetylmuramate + L-Alanine <=> ADP + Orthophosphate + UDP-N-acetylmuramoyl-L-alanine (R03193, EC 6.3.2.8). Catalysed by UDP-N-acetylmuramate--alanine ligase: murC (SO_4218).
  UDP-N-acetylmuramoyl-L-alanine => UDP-N-acetylmuramoyl-L-alanyl-D-glutamate. ATP + UDP-N-acetylmuramoyl-L-alanine + D-Glutamate <=> ADP + Orthophosphate + UDP-N-acetylmuramoyl-L-alanyl-D-glutamate (R02783, EC 6.3.2.9). Catalysed by UDP-N-acetylmuramoylalanine--D-glutamate ligase: murD (SO_4221).
  UDP-N-acetylmuramoyl-L-alanyl-gamma-D-glutamyl-L-lysine + D-Alanyl-D-alanine => UDPMurNAc(oyl-L-Ala-D-gamma-Glu-L-Lys-D-Ala-D-Ala). ATP + UDP-N-acetylmuramoyl-L-alanyl-gamma-D-glutamyl-L-lysine + D-Alanyl-D-alanine <=> ADP + Orthophosphate + UDPMurNAc(oyl-L-Ala-D-gamma-Glu-L-Lys-D-Ala-D-Ala) (R04573, EC 6.3.2.10). Catalysed by UDP-N-acetylmuramoyl-tripeptide--D-alanyl-D-alanine ligase: murF (SO_4223).
  UDPMurNAc(oyl-L-Ala-D-gamma-Glu-L-Lys-D-Ala-D-Ala) + di-trans,poly-cis-Undecaprenyl phosphate => MurAc(oyl-L-Ala-D-gamma-Glu-L-Lys-D-Ala-D-Ala)-diphospho-undecaprenol. UDPMurNAc(oyl-L-Ala-D-gamma-Glu-L-Lys-D-Ala-D-Ala) + di-trans,poly-cis-Undecaprenyl phosphate <=> UMP + MurAc(oyl-L-Ala-D-gamma-Glu-L-Lys-D-Ala-D-Ala)-diphospho-undecaprenol (R05629, EC 2.7.8.13). Catalysed by phospho-N-acetylmuramoyl-pentapeptide-transferase: mraY (SO_4222).
  MurAc(oyl-L-Ala-D-gamma-Glu-L-Lys-D-Ala-D-Ala)-diphospho-undecaprenol => Undecaprenyl-diphospho-N-acetylmuramoyl-(N-acetylglucosamine)-L-alanyl-gamma-D-glutamyl-L-lysyl-D-alanyl-D-alanine. MurAc(oyl-L-Ala-D-gamma-Glu-L-Lys-D-Ala-D-Ala)-diphospho-undecaprenol + UDP-N-acetyl-alpha-D-glucosamine <=> Undecaprenyl-diphospho-N-acetylmuramoyl-(N-acetylglucosamine)-L-alanyl-gamma-D-glutamyl-L-lysyl-D-alanyl-D-alanine + UDP (R05662, EC 2.4.1.227). Catalysed by UDP-N-acetylglucosamine--N-acetylmuramyl-(pentapeptide) pyrophosphoryl-undecaprenol N-acetylglucosamine transferase: murG (SO_4219).
  UDP-N-acetylmuramoyl-L-alanyl-D-glutamate => UDP-N-acetylmuramoyl-L-alanyl-gamma-D-glutamyl-meso-2,6-diaminopimelate. ATP + UDP-N-acetylmuramoyl-L-alanyl-D-glutamate + meso-2,6-Diaminoheptanedioate <=> ADP + Orthophosphate + UDP-N-acetylmuramoyl-L-alanyl-gamma-D-glutamyl-meso-2,6-diaminopimelate (R02788, EC 6.3.2.13). Catalysed by UDP-N-acetylmuramoyl-L-alanyl-D-glutamate--2,6-diaminopimelate ligase: murE (SO_4224).
  UDP-N-acetylmuramoyl-L-alanyl-gamma-D-glutamyl-meso-2,6-diaminopimelate + D-Alanyl-D-alanine => UDP-N-acetylmuramoyl-L-alanyl-D-glutamyl-6-carboxy-L-lysyl-D-alanyl-D-alanine. ATP + UDP-N-acetylmuramoyl-L-alanyl-gamma-D-glutamyl-meso-2,6-diaminopimelate + D-Alanyl-D-alanine <=> ADP + Orthophosphate + UDP-N-acetylmuramoyl-L-alanyl-D-glutamyl-6-carboxy-L-lysyl-D-alanyl-D-alanine (R04617, EC 6.3.2.10). Catalysed by UDP-N-acetylmuramoyl-tripeptide--D-alanyl-D-alanine ligase: murF.
  UDP-N-acetylmuramoyl-L-alanyl-D-glutamyl-6-carboxy-L-lysyl-D-alanyl-D-alanine + di-trans,poly-cis-Undecaprenyl phosphate => Undecaprenyl-diphospho-N-acetylmuramoyl-L-alanyl-D-glutamyl-meso-2,6-diaminopimeloyl-D-alanyl-D-alanine. UDP-N-acetylmuramoyl-L-alanyl-D-glutamyl-6-carboxy-L-lysyl-D-alanyl-D-alanine + di-trans,poly-cis-Undecaprenyl phosphate <=> UMP + Undecaprenyl-diphospho-N-acetylmuramoyl-L-alanyl-D-glutamyl-meso-2,6-diaminopimeloyl-D-alanyl-D-alanine (R05630, EC 2.7.8.13). Catalysed by phospho-N-acetylmuramoyl-pentapeptide-transferase: mraY.
  Undecaprenyl-diphospho-N-acetylmuramoyl-L-alanyl-D-glutamyl-meso-2,6-diaminopimeloyl-D-alanyl-D-alanine => Undecaprenyl-diphospho-N-acetylmuramoyl-(N-acetylglucosamine)-L-alanyl-D-glutamyl-meso-2,6-diaminopimeloyl-D-alanyl-D-alanine. Undecaprenyl-diphospho-N-acetylmuramoyl-L-alanyl-D-glutamyl-meso-2,6-diaminopimeloyl-D-alanyl-D-alanine + UDP-N-acetyl-alpha-D-glucosamine <=> Undecaprenyl-diphospho-N-acetylmuramoyl-(N-acetylglucosamine)-L-alanyl-D-glutamyl-meso-2,6-diaminopimeloyl-D-alanyl-D-alanine + UDP (R05032, EC 2.4.1.227). Catalysed by UDP-N-acetylglucosamine--N-acetylmuramyl-(pentapeptide) pyrophosphoryl-undecaprenol N-acetylglucosamine transferase: murG.
  UDP-N-acetyl-3-(1-carboxyvinyl)-D-glucosamine => UDP-N-acetylmuramate. UDP-N-acetylmuramate + NADP+ <=> UDP-N-acetyl-3-(1-carboxyvinyl)-D-glucosamine + NADPH + H+ (R03192, EC 1.3.1.98). Catalysed by UDP-N-acetylmuramate dehydrogenase: murB.
  D-Alanine <=> D-Alanyl-D-alanine. ATP + 2 D-Alanine <=> ADP + Orthophosphate + D-Alanyl-D-alanine (R01150, EC 6.3.2.4). Catalysed by D-alanine-D-alanine ligase: ddlA (SO_2217).
  trans,trans-Farnesyl diphosphate => di-trans,poly-cis-Undecaprenyl diphosphate. trans,trans-Farnesyl diphosphate + 8 Isopentenyl diphosphate <=> di-trans,poly-cis-Undecaprenyl diphosphate + 8 Diphosphate (R06447, EC 2.5.1.31). Catalysed by undecaprenyl diphosphate synthase: uppS (SO_1633).
  di-trans,poly-cis-Undecaprenyl diphosphate => di-trans,poly-cis-Undecaprenyl phosphate. di-trans,poly-cis-Undecaprenyl diphosphate + H2O <=> di-trans,poly-cis-Undecaprenyl phosphate + Orthophosphate (R05627, EC 3.6.1.27). Catalysed by undecaprenyl-diphosphatase: uppP (SO_1293), uppP (SO_4274); undecaprenyl-diphosphatase: SO_4195.

[Other genes on the map]
  mtgA (SO_3735): monofunctional biosynthetic peptidoglycan transglycosylase MtgA [K03814; EC 2.4.99.28]
  mcrA (SO_0280): penicillin-binding protein 1A McrA [K05366; EC 2.4.99.28, 3.4.16.4]
  mrcB (SO_0633): penicillin-binding protein 1B MrcB [K05365; EC 2.4.99.28, 3.4.16.4]
  pbpC (SO_0067): penicillin binding protein 1C PbpC [K05367; EC 2.4.99.28]
  ftsW (SO_4220): cell division protein FtsW [K03588; EC 2.4.99.28]
  mrdB (SO_1167): rod shape-determining protein MrdB [K05837; EC 2.4.99.28]
  mrdA (SO_1168): penicillin-binding protein 2 MrdA [K05515; EC 3.4.16.4]
  ftsI (SO_4225): peptidoglycan synthetase FtsI [K03587; EC 3.4.16.4]
  dacA (SO_1164): D-alanyl-D-alanine carboxypeptidase DacA [K07258; EC 3.4.16.4]
  dacB (SO_2394): D-alanyl-D-alanine carboxypeptidase DacB [K07259; EC 3.4.16.4, 3.4.21.-]
